Arginine biosynthesis in Salinirubellus salinus ZS-35-S2

Genome GCF_025231485.1 (Euryarchaeota); 11 of 12 orthologous groups present.

- ArgA, N-acetylglutamate synthase (COG1246; EC 2.3.1.1): N0B31_RS02150 (WP_260594144.1, 194 aa), N0B31_RS03865 (WP_260594524.1, 148 aa)
  L-glutamate + acetyl-CoA = N-acetyl-L-glutamate + CoA + H(+)
- ArgB, N-acetylglutamate kinase (COG0548; EC 2.7.2.8): N0B31_RS18440 (WP_260593079.1, 275 aa)
  N-acetyl-L-glutamate + ATP = N-acetyl-L-glutamyl 5-phosphate + ADP
- ArgC, N-acetyl-gamma-glutamylphosphate reductase (COG0002; EC 1.2.1.38): N0B31_RS18445 (WP_260593080.1, 345 aa)
  N-acetyl-L-glutamate 5-semialdehyde + phosphate + NADP(+) = N-acetyl-L-glutamyl 5-phosphate + NADPH + H(+)
- ArgD, Acetylornithine aminotransferase (COG0160; EC 2.6.1.11): N0B31_RS08535 (WP_260643444.1, 447 aa), N0B31_RS14640 (WP_260592367.1, 442 aa), N0B31_RS20225 (WP_260593453.1, 457 aa)
  N(2)-acetyl-L-ornithine + 2-oxoglutarate = N-acetyl-L-glutamate 5-semialdehyde + L-glutamate
- ArgD, Acetylornithine aminotransferase (COG4992; EC 2.6.1.11;EC 2.6.1.17): N0B31_RS18435 (WP_260593078.1, 378 aa)
  N(2)-acetyl-L-ornithine + 2-oxoglutarate = N-acetyl-L-glutamate 5-semialdehyde + L-glutamate; N-succinyl-(2S,6S)-2,6-diaminopimelate + 2-oxoglutarate = (S)-2-succinylamino-6-oxoheptanedioate + L-glutamate
- ArgE, Acetylornithine deacetylase (COG0624; EC 3.5.1.16): N0B31_RS00050 (WP_260593710.1, 207 aa), N0B31_RS00165 (WP_260593657.1, 424 aa), N0B31_RS01895 (WP_260594096.1, 371 aa), N0B31_RS13615 (WP_260592171.1, 377 aa), N0B31_RS14635 (WP_260592366.1, 425 aa), N0B31_RS18430 (WP_260593077.1, 354 aa), N0B31_RS21170 (WP_260593641.1, 411 aa)
  N(2)-acetyl-L-ornithine + H2O = L-ornithine + acetate
- CarA, Carbamoylphosphate synthase small subunit (COG0505; EC 6.3.5.5): N0B31_RS04350 (WP_260594619.1, 360 aa)
  hydrogencarbonate + L-glutamine + 2 ATP + H2O = carbamoyl phosphate + L-glutamate + 2 ADP + phosphate + 2 H(+)
- CarB, Carbamoylphosphate synthase large subunit (COG0458; EC 6.3.5.5): N0B31_RS04235 (WP_260594597.1, 1082 aa), N0B31_RS19675 (WP_260593344.1, 374 aa)
  hydrogencarbonate + L-glutamine + 2 ATP + H2O = carbamoyl phosphate + L-glutamate + 2 ADP + phosphate + 2 H(+)
- ArgF, Ornithine carbamoyltransferase (COG0078; EC 2.1.3.3): N0B31_RS18425 (WP_260593076.1, 315 aa)
  carbamoyl phosphate + L-ornithine = L-citrulline + phosphate + H(+)
- ArgG, Argininosuccinate synthase (COG0137; EC 6.3.4.5): N0B31_RS18465 (WP_260593084.1, 417 aa)
  L-citrulline + L-aspartate + ATP = 2-(N(omega)-L-arginino)succinate + AMP + diphosphate + H(+)
- ArgH, Argininosuccinate lyase (COG0165; EC 4.3.2.1): N0B31_RS18460 (WP_260593083.1, 484 aa)
  2-(N(omega)-L-arginino)succinate = fumarate + L-arginine
Not found in this genome: ArgJ (COG1364)
